Organism: Paracoccus sulfuroxidans. Proteins placed by automatic annotation (unreviewed entries).

Member: phenylacetate--CoA ligase (EC 6.2.1.30). Genes: IQ24_01230 (A0A562NUK1)
  2-phenylacetate + ATP + CoA = phenylacetyl-CoA + AMP + diphosphate [RHEA:20956]

Pathway: phenylacetate degradation (aromatic compound metabolism) in Paracoccus sulfuroxidans.
